AMP biosynthesis via de novo pathway in Aspergillus sclerotiicarbonarius CBS 121057

Class: Purine metabolism. Proteins placed by automatic annotation (unreviewed entries).

Sub-pathway: AMP from IMP
Step 1 of 2: adenylosuccinate synthase (EC 6.3.4.4). Genes: BO78DRAFT_348233 (A0A319E474)
  IMP + L-aspartate + GTP = N(6)-(1,2-dicarboxyethyl)-AMP + GDP + phosphate + 2 H(+) [RHEA:15753]
Step 2 of 2: adenylosuccinate lyase (EC 4.3.2.2). Genes: BO78DRAFT_395873 (A0A319EKT9)
  (2S)-2-[5-amino-1-(5-phospho-beta-D-ribosyl)imidazole-4-carboxamido]succinate = 5-amino-1-(5-phospho-beta-D-ribosyl)imidazole-4-carboxamide + fumarate [RHEA:23920]
  N(6)-(1,2-dicarboxyethyl)-AMP = fumarate + AMP [RHEA:16853]
